Pathway: Bacterial secretion system - Celeribacter baekdonensis
KEGG pathway cbak03070
Organism: Celeribacter baekdonensis (Prokaryotes > Bacteria > Alphaproteobacteria > Celeribacter)
Projected from a reference pathway through KEGG orthologs, so not all of it need apply to this organism.
Only part of this genome's gene assignments is listed here.
Class: Environmental Information Processing > Membrane transport

Genes
  DA792_14785: preprotein translocase subunit SecY [K03076]
  DA792_11770: signal recognition particle-docking protein FtsY [K03110]
  tatB (DA792_11300): sec-independent protein translocase protein TatB [K03117]
  tatC (DA792_11295): sec-independent protein translocase protein TatC [K03118]
  virB11 (DA792_02100): type IV secretion system protein VirB11 [K03196; EC 7.4.2.8]
  DA792_03150: type IV secretion system protein VirB11 [K03196; EC 7.4.2.8]
  virB11 (DA792_21830): type IV secretion system protein VirB11 [K03196; EC 7.4.2.8]
  yajC (DA792_05395): preprotein translocase subunit YajC [K03210]
